EMBL GEMs Desulfoplanes formicivorans Pf12B: Methylglyoxal Metabolism
Organism: Desulfoplanes formicivorans Pf12B
3 reactions and 1 gene.
The model file names no subsystems; reactions are grouped by the subsystem or pathway that their identifiers have in BiGG, VMH, KEGG or MetaCyc, so a group may be only a fragment of its pathway.

reaction | equation | compartment | EC | gene rule | PMID
Hydroxyacylglutathione hydrolase | H2O + (R)-S-Lactoylglutathione -> Reduced glutathione + H+ + D-Lactate | cytosol | 3.1.2.6 | WP_069860182.1 | -
Methylglyoxal synthase | Dihydroxyacetone phosphate -> Methylglyoxal + Phosphate | cytosol | 4.2.3.3 | none (spontaneous) | -
L-Lactaldehyde:NADP+ 1-oxidoreductase | H+ + Methylglyoxal + Nicotinamide adenine dinucleotide phosphate - reduced -> L-Lactaldehyde + Nicotinamide adenine dinucleotide phosphate | cytosol | 1.2.1.49 | - | -